# Chloroalkane and chloroalkene degradation - Pelobacter propionicus
KEGG pathway ppd00625
Organism: Pelobacter propionicus (Prokaryotes > Bacteria > Thermodesulfobacteriota > Pelobacter)
Derived from the reference map by orthology, which does not show that the pathway is active here.
Class: Metabolism > Xenobiotics biodegradation and metabolism

[Reactions]
Chloroacetaldehyde => Chloroacetic acid. Chloroacetaldehyde + NAD+ + H2O <=> Chloroacetic acid + NADH + H+ (R05286, EC 1.2.1.3). Catalysed by aldehyde dehydrogenase (NAD+): Ppro_2352.
trans-3-Chloro-2-propene-1-ol => trans-3-Chloroallyl aldehyde. trans-3-Chloro-2-propene-1-ol + NAD+ <=> trans-3-Chloroallyl aldehyde + NADH + H+ (R05233, EC 1.1.1.1). Catalysed by acetaldehyde dehydrogenase / alcohol dehydrogenase: Ppro_1924; alcohol dehydrogenase: Ppro_0887, Ppro_2001, Ppro_0554.
trans-3-Chloroallyl aldehyde => trans-3-Chloroacrylic acid. trans-3-Chloroallyl aldehyde + H2O <=> trans-3-Chloroacrylic acid + 2 H+ (R05237, EC 1.2.1.3). Catalysed by aldehyde dehydrogenase (NAD+): Ppro_2352.
cis-3-Chloro-2-propene-1-ol => cis-3-Chloroallyl aldehyde. cis-3-Chloro-2-propene-1-ol + NAD+ <=> cis-3-Chloroallyl aldehyde + NADH + H+ (R05234, EC 1.1.1.1). Catalysed by acetaldehyde dehydrogenase / alcohol dehydrogenase: Ppro_1924; alcohol dehydrogenase: Ppro_0887, Ppro_2001, Ppro_0554.
cis-3-Chloroallyl aldehyde => cis-3-Chloroacrylic acid. cis-3-Chloroallyl aldehyde + H2O <=> cis-3-Chloroacrylic acid + 2 H+ (R05238, EC 1.2.1.3). Catalysed by aldehyde dehydrogenase (NAD+): Ppro_2352.
Acetylene => Ethylene. Acetylene + Reduced ferredoxin + 2 H+ + ATP + H2O <=> Ethylene + Oxidized ferredoxin + ADP + Orthophosphate (R05496, EC 1.18.6.1). Catalysed by nitrogenase molybdenum-iron protein alpha chain: Ppro_3468; nitrogenase iron protein NifH: Ppro_3467; nitrogenase molybdenum-iron protein beta chain: Ppro_3469.
